evm.TU.supercontig_83.80 targets
Carica papaya, PlantRegMap

Method: promoter scan with the factor's binding motif, no further support

Genes with the motif in their promoter (583):
evm.TU.contig_28828, evm.TU.contig_29185, evm.TU.contig_30355, evm.TU.contig_30904, evm.TU.contig_32761, evm.TU.contig_33663, evm.TU.contig_33709, evm.TU.contig_34168, evm.TU.contig_34278, evm.TU.contig_34485, evm.TU.contig_34582, evm.TU.contig_34680, evm.TU.contig_35235, evm.TU.contig_35349, evm.TU.contig_35494, evm.TU.contig_36119, evm.TU.contig_38244, evm.TU.contig_38275, evm.TU.contig_38515, evm.TU.contig_38700, evm.TU.contig_39174, evm.TU.contig_39307, evm.TU.contig_39806, evm.TU.contig_40355, evm.TU.contig_40702,
evm.TU.contig_40737, evm.TU.contig_42260, evm.TU.contig_42382, evm.TU.contig_42760, evm.TU.contig_43064, evm.TU.contig_43067, evm.TU.contig_43223, evm.TU.contig_43318, evm.TU.contig_43525, evm.TU.contig_44628, evm.TU.contig_44662, evm.TU.contig_45788, evm.TU.contig_46791, evm.TU.contig_47529, evm.TU.contig_47543, evm.TU.contig_47843, evm.TU.supercontig_0.117, evm.TU.supercontig_0.142, evm.TU.supercontig_0.202, evm.TU.supercontig_1.147, evm.TU.supercontig_1.186, evm.TU.supercontig_1.336, evm.TU.supercontig_10.157, evm.TU.supercontig_10.163, evm.TU.supercontig_10.267,
evm.TU.supercontig_100.15, evm.TU.supercontig_1017.3, evm.TU.supercontig_102.1, evm.TU.supercontig_104.105, evm.TU.supercontig_106.59, evm.TU.supercontig_106.61, evm.TU.supercontig_106.64, evm.TU.supercontig_106.66, evm.TU.supercontig_106.81, evm.TU.supercontig_107.106, evm.TU.supercontig_107.31, evm.TU.supercontig_107.85, evm.TU.supercontig_108.14, evm.TU.supercontig_108.16, evm.TU.supercontig_108.77, evm.TU.supercontig_108.78, evm.TU.supercontig_1086.2, evm.TU.supercontig_11.141, evm.TU.supercontig_11.56, evm.TU.supercontig_110.2, evm.TU.supercontig_112.7, evm.TU.supercontig_114.43, evm.TU.supercontig_114.45, evm.TU.supercontig_1142.2, evm.TU.supercontig_115.30,
evm.TU.supercontig_1152.1, evm.TU.supercontig_1160.1, evm.TU.supercontig_117.14, evm.TU.supercontig_117.46, evm.TU.supercontig_117.52, evm.TU.supercontig_117.65, evm.TU.supercontig_117.66, evm.TU.supercontig_117.75, evm.TU.supercontig_117.81, evm.TU.supercontig_117.86, evm.TU.supercontig_117.94, evm.TU.supercontig_1183.3, evm.TU.supercontig_119.13, evm.TU.supercontig_119.23, evm.TU.supercontig_12.197, evm.TU.supercontig_12.217, evm.TU.supercontig_12.219, evm.TU.supercontig_12.248, evm.TU.supercontig_12.249, evm.TU.supercontig_12.251, evm.TU.supercontig_12.253, evm.TU.supercontig_12.273, evm.TU.supercontig_12.287, evm.TU.supercontig_12.30, evm.TU.supercontig_12.36,
evm.TU.supercontig_1205.1, evm.TU.supercontig_121.25, evm.TU.supercontig_1212.1, evm.TU.supercontig_123.41, evm.TU.supercontig_124.28, evm.TU.supercontig_124.49, evm.TU.supercontig_1244.2, evm.TU.supercontig_1247.1, evm.TU.supercontig_125.6, evm.TU.supercontig_1258.2, evm.TU.supercontig_1258.3, evm.TU.supercontig_126.22, evm.TU.supercontig_126.7, evm.TU.supercontig_128.16, evm.TU.supercontig_129.10, evm.TU.supercontig_129.24, evm.TU.supercontig_13.114, evm.TU.supercontig_13.116, evm.TU.supercontig_13.142, evm.TU.supercontig_13.174, evm.TU.supercontig_13.236, evm.TU.supercontig_13.247, evm.TU.supercontig_13.296, evm.TU.supercontig_13.61, evm.TU.supercontig_13.86,
evm.TU.supercontig_130.17, evm.TU.supercontig_130.73, evm.TU.supercontig_131.66, evm.TU.supercontig_132.29, evm.TU.supercontig_133.4, evm.TU.supercontig_136.31, evm.TU.supercontig_136.32, evm.TU.supercontig_136.77, evm.TU.supercontig_138.43, evm.TU.supercontig_139.76, evm.TU.supercontig_14.181, evm.TU.supercontig_14.203, evm.TU.supercontig_14.218, evm.TU.supercontig_14.43, evm.TU.supercontig_1455.1, evm.TU.supercontig_1458.2, evm.TU.supercontig_146.64, evm.TU.supercontig_146.69, evm.TU.supercontig_1467.2, evm.TU.supercontig_148.30, evm.TU.supercontig_15.16, evm.TU.supercontig_150.1, evm.TU.supercontig_150.3, evm.TU.supercontig_151.38, evm.TU.supercontig_1512.1,
evm.TU.supercontig_152.34, evm.TU.supercontig_152.60, evm.TU.supercontig_155.26, evm.TU.supercontig_156.17, evm.TU.supercontig_1565.1, evm.TU.supercontig_157.44, evm.TU.supercontig_157.53, evm.TU.supercontig_157.66, evm.TU.supercontig_157.8, evm.TU.supercontig_159.12, evm.TU.supercontig_16.164, evm.TU.supercontig_16.197, evm.TU.supercontig_16.199, evm.TU.supercontig_16.66, evm.TU.supercontig_160.17, evm.TU.supercontig_161.42, evm.TU.supercontig_162.12, evm.TU.supercontig_162.25, evm.TU.supercontig_162.37, evm.TU.supercontig_163.2, evm.TU.supercontig_163.8, evm.TU.supercontig_165.14, evm.TU.supercontig_165.31, evm.TU.supercontig_165.4, evm.TU.supercontig_165.40,
evm.TU.supercontig_166.16, evm.TU.supercontig_166.20, evm.TU.supercontig_169.22, evm.TU.supercontig_17.192, evm.TU.supercontig_17.196, evm.TU.supercontig_17.205, evm.TU.supercontig_17.37, evm.TU.supercontig_170.27, evm.TU.supercontig_170.44, evm.TU.supercontig_170.51, evm.TU.supercontig_171.11, evm.TU.supercontig_173.20, evm.TU.supercontig_173.40, evm.TU.supercontig_174.7, evm.TU.supercontig_1758.1, evm.TU.supercontig_177.11, evm.TU.supercontig_178.18, evm.TU.supercontig_178.38, evm.TU.supercontig_179.39, evm.TU.supercontig_18.118, evm.TU.supercontig_18.144, evm.TU.supercontig_18.90, evm.TU.supercontig_183.9, evm.TU.supercontig_1833.1, evm.TU.supercontig_184.10,
evm.TU.supercontig_187.15, evm.TU.supercontig_19.117, evm.TU.supercontig_19.152, evm.TU.supercontig_19.162, evm.TU.supercontig_19.189, evm.TU.supercontig_19.240, evm.TU.supercontig_19.266, evm.TU.supercontig_191.3, evm.TU.supercontig_192.5, evm.TU.supercontig_195.12, evm.TU.supercontig_195.30, evm.TU.supercontig_196.10, evm.TU.supercontig_199.21, evm.TU.supercontig_2.122, evm.TU.supercontig_2.123, evm.TU.supercontig_2.247, evm.TU.supercontig_2.297, evm.TU.supercontig_2.399, evm.TU.supercontig_2.432, evm.TU.supercontig_2.91, evm.TU.supercontig_2.95, evm.TU.supercontig_20.185, evm.TU.supercontig_20.228, evm.TU.supercontig_20.234, evm.TU.supercontig_20.24,
evm.TU.supercontig_200.16, evm.TU.supercontig_200.2, evm.TU.supercontig_200.9, evm.TU.supercontig_203.9, evm.TU.supercontig_2033.1, evm.TU.supercontig_2055.2, evm.TU.supercontig_206.5, evm.TU.supercontig_21.129, evm.TU.supercontig_21.159, evm.TU.supercontig_21.162, evm.TU.supercontig_21.194, evm.TU.supercontig_21.195, evm.TU.supercontig_211.36, evm.TU.supercontig_2112.1, evm.TU.supercontig_22.24, evm.TU.supercontig_222.1, evm.TU.supercontig_224.1, evm.TU.supercontig_2259.1, evm.TU.supercontig_23.10, evm.TU.supercontig_23.157, evm.TU.supercontig_23.164, evm.TU.supercontig_23.52, evm.TU.supercontig_23.66, evm.TU.supercontig_234.2, evm.TU.supercontig_235.9,
evm.TU.supercontig_24.61, evm.TU.supercontig_24.93, evm.TU.supercontig_243.2, evm.TU.supercontig_25.14, evm.TU.supercontig_25.209, evm.TU.supercontig_252.18, evm.TU.supercontig_2587.1, evm.TU.supercontig_26.105, evm.TU.supercontig_26.117, evm.TU.supercontig_26.150, evm.TU.supercontig_26.172, evm.TU.supercontig_26.200, evm.TU.supercontig_26.301, evm.TU.supercontig_26.58, evm.TU.supercontig_260.7, evm.TU.supercontig_264.9, evm.TU.supercontig_2692.2, evm.TU.supercontig_27.150, evm.TU.supercontig_27.16, evm.TU.supercontig_27.18, evm.TU.supercontig_2701.2, evm.TU.supercontig_2747.1, evm.TU.supercontig_277.1, evm.TU.supercontig_277.11, evm.TU.supercontig_28.163,
evm.TU.supercontig_28.31, evm.TU.supercontig_2858.1, evm.TU.supercontig_29.130, evm.TU.supercontig_29.60, evm.TU.supercontig_29.80, evm.TU.supercontig_29.98, evm.TU.supercontig_3.13, evm.TU.supercontig_3.133, evm.TU.supercontig_3.134, evm.TU.supercontig_3.143, evm.TU.supercontig_3.144, evm.TU.supercontig_3.152, evm.TU.supercontig_3.153, evm.TU.supercontig_3.172, evm.TU.supercontig_3.181, evm.TU.supercontig_3.203, evm.TU.supercontig_3.242, evm.TU.supercontig_3.243, evm.TU.supercontig_3.269, evm.TU.supercontig_3.304, evm.TU.supercontig_3.334, evm.TU.supercontig_3.350, evm.TU.supercontig_3.37, evm.TU.supercontig_3.394, evm.TU.supercontig_3.395,
evm.TU.supercontig_3.493, evm.TU.supercontig_3.97, evm.TU.supercontig_30.132, evm.TU.supercontig_30.141, evm.TU.supercontig_30.33, evm.TU.supercontig_30.51, evm.TU.supercontig_30.94, evm.TU.supercontig_31.8, evm.TU.supercontig_31.94, evm.TU.supercontig_315.1, evm.TU.supercontig_318.7, evm.TU.supercontig_318.8, evm.TU.supercontig_32.139, evm.TU.supercontig_32.3, evm.TU.supercontig_32.59, evm.TU.supercontig_328.1, evm.TU.supercontig_33.16, evm.TU.supercontig_33.43, evm.TU.supercontig_33.55, evm.TU.supercontig_332.3, evm.TU.supercontig_333.5, evm.TU.supercontig_333.6, evm.TU.supercontig_333.7, evm.TU.supercontig_34.101, evm.TU.supercontig_34.102,
evm.TU.supercontig_34.106, evm.TU.supercontig_34.125, evm.TU.supercontig_34.56, evm.TU.supercontig_343.2, evm.TU.supercontig_35.15, evm.TU.supercontig_35.34, evm.TU.supercontig_36.117, evm.TU.supercontig_36.142, evm.TU.supercontig_36.147, evm.TU.supercontig_36.151, evm.TU.supercontig_36.179, evm.TU.supercontig_36.18, evm.TU.supercontig_36.207, evm.TU.supercontig_36.43, evm.TU.supercontig_36.8, evm.TU.supercontig_369.3, evm.TU.supercontig_37.113, evm.TU.supercontig_37.171, evm.TU.supercontig_37.192, evm.TU.supercontig_37.195, evm.TU.supercontig_37.60, evm.TU.supercontig_37.70, evm.TU.supercontig_37.85, evm.TU.supercontig_37.99, evm.TU.supercontig_3863.1,
evm.TU.supercontig_3887.1, evm.TU.supercontig_39.121, evm.TU.supercontig_39.29, evm.TU.supercontig_39.38, evm.TU.supercontig_39.39, evm.TU.supercontig_40.20, evm.TU.supercontig_40.27, evm.TU.supercontig_40.83, evm.TU.supercontig_40.96, evm.TU.supercontig_4022.1, evm.TU.supercontig_4056.1, evm.TU.supercontig_41.13, evm.TU.supercontig_41.14, evm.TU.supercontig_41.65, evm.TU.supercontig_41.83, evm.TU.supercontig_43.1, evm.TU.supercontig_43.101, evm.TU.supercontig_43.109, evm.TU.supercontig_43.120, evm.TU.supercontig_43.138, evm.TU.supercontig_44.120, evm.TU.supercontig_44.126, evm.TU.supercontig_44.78, evm.TU.supercontig_44.9, evm.TU.supercontig_44.96,
evm.TU.supercontig_442.1, evm.TU.supercontig_451.1, evm.TU.supercontig_46.164, evm.TU.supercontig_46.191, evm.TU.supercontig_46.62, evm.TU.supercontig_47.21, evm.TU.supercontig_47.37, evm.TU.supercontig_47.56, evm.TU.supercontig_47.62, evm.TU.supercontig_48.210, evm.TU.supercontig_48.227, evm.TU.supercontig_48.4, evm.TU.supercontig_48.63, evm.TU.supercontig_48.89, evm.TU.supercontig_487.2, evm.TU.supercontig_488.2, evm.TU.supercontig_49.122, evm.TU.supercontig_49.33, evm.TU.supercontig_49.66, evm.TU.supercontig_49.94, evm.TU.supercontig_5.107, evm.TU.supercontig_5.120, evm.TU.supercontig_5.123, evm.TU.supercontig_5.135, evm.TU.supercontig_5.183,
evm.TU.supercontig_5.195, evm.TU.supercontig_5.233, evm.TU.supercontig_5.287, evm.TU.supercontig_5.290, evm.TU.supercontig_5.314, evm.TU.supercontig_5.90, evm.TU.supercontig_5.94, evm.TU.supercontig_50.169, evm.TU.supercontig_50.28, evm.TU.supercontig_50.4, evm.TU.supercontig_501.3, evm.TU.supercontig_51.140, evm.TU.supercontig_51.65, evm.TU.supercontig_52.101, evm.TU.supercontig_52.115, evm.TU.supercontig_52.140, evm.TU.supercontig_52.159, evm.TU.supercontig_52.57, evm.TU.supercontig_53.164, evm.TU.supercontig_53.2, evm.TU.supercontig_53.27, evm.TU.supercontig_53.40, evm.TU.supercontig_53.48, evm.TU.supercontig_53.59, evm.TU.supercontig_53.99,
evm.TU.supercontig_542.2, evm.TU.supercontig_55.111, evm.TU.supercontig_55.113, evm.TU.supercontig_55.114, evm.TU.supercontig_55.134, evm.TU.supercontig_55.139, evm.TU.supercontig_55.149, evm.TU.supercontig_55.150, evm.TU.supercontig_55.170, evm.TU.supercontig_55.178, evm.TU.supercontig_55.42, evm.TU.supercontig_55.43, evm.TU.supercontig_56.31, evm.TU.supercontig_56.94, evm.TU.supercontig_57.12, evm.TU.supercontig_57.14, evm.TU.supercontig_57.49, evm.TU.supercontig_570.4, evm.TU.supercontig_58.10, evm.TU.supercontig_58.64, evm.TU.supercontig_58.98, evm.TU.supercontig_59.25, evm.TU.supercontig_59.64, evm.TU.supercontig_6.11, evm.TU.supercontig_6.169,
evm.TU.supercontig_6.178, evm.TU.supercontig_6.179, evm.TU.supercontig_6.200, evm.TU.supercontig_6.227, evm.TU.supercontig_6.267, evm.TU.supercontig_6.269, evm.TU.supercontig_6.270, evm.TU.supercontig_6.408, evm.TU.supercontig_6.53, evm.TU.supercontig_6.8, evm.TU.supercontig_6.88, evm.TU.supercontig_6.95, evm.TU.supercontig_60.4, evm.TU.supercontig_60.76, evm.TU.supercontig_604.3, evm.TU.supercontig_62.132, evm.TU.supercontig_62.142, evm.TU.supercontig_62.156, evm.TU.supercontig_62.45, evm.TU.supercontig_62.5, evm.TU.supercontig_62.66, evm.TU.supercontig_62.91, evm.TU.supercontig_63.29, evm.TU.supercontig_64.104, evm.TU.supercontig_64.113,
evm.TU.supercontig_64.6, evm.TU.supercontig_648.1, evm.TU.supercontig_65.107, evm.TU.supercontig_65.72, evm.TU.supercontig_65.76, evm.TU.supercontig_65.79, evm.TU.supercontig_65.96, evm.TU.supercontig_66.106, evm.TU.supercontig_66.5, evm.TU.supercontig_66.71, evm.TU.supercontig_67.21, evm.TU.supercontig_69.21, evm.TU.supercontig_69.68, evm.TU.supercontig_7.265, evm.TU.supercontig_7.30, evm.TU.supercontig_7.47, evm.TU.supercontig_70.123, evm.TU.supercontig_70.57, evm.TU.supercontig_70.69, evm.TU.supercontig_71.14, evm.TU.supercontig_71.42, evm.TU.supercontig_71.51, evm.TU.supercontig_71.62, evm.TU.supercontig_72.47, evm.TU.supercontig_74.43,
evm.TU.supercontig_74.77, evm.TU.supercontig_75.119, evm.TU.supercontig_75.23, evm.TU.supercontig_76.42, evm.TU.supercontig_76.57, evm.TU.supercontig_76.8, evm.TU.supercontig_77.12, evm.TU.supercontig_77.29, evm.TU.supercontig_77.67, evm.TU.supercontig_77.83, evm.TU.supercontig_777.2, evm.TU.supercontig_79.22, evm.TU.supercontig_8.111, evm.TU.supercontig_8.135, evm.TU.supercontig_8.17, evm.TU.supercontig_8.204, evm.TU.supercontig_8.208, evm.TU.supercontig_8.220, evm.TU.supercontig_8.221, evm.TU.supercontig_8.85, evm.TU.supercontig_80.112, evm.TU.supercontig_80.121, evm.TU.supercontig_80.48, evm.TU.supercontig_80.55, evm.TU.supercontig_80.56,
evm.TU.supercontig_80.59, evm.TU.supercontig_80.90, evm.TU.supercontig_81.145, evm.TU.supercontig_81.96, evm.TU.supercontig_813.1, evm.TU.supercontig_82.76, evm.TU.supercontig_83.103, evm.TU.supercontig_83.8, evm.TU.supercontig_84.105, evm.TU.supercontig_84.115, evm.TU.supercontig_84.116, evm.TU.supercontig_84.28, evm.TU.supercontig_84.37, evm.TU.supercontig_84.47, evm.TU.supercontig_84.95, evm.TU.supercontig_85.44, evm.TU.supercontig_85.45, evm.TU.supercontig_85.5, evm.TU.supercontig_85.50, evm.TU.supercontig_86.33, evm.TU.supercontig_86.4, evm.TU.supercontig_86.40, evm.TU.supercontig_86.41, evm.TU.supercontig_87.111, evm.TU.supercontig_87.94,
evm.TU.supercontig_877.1, evm.TU.supercontig_88.13, evm.TU.supercontig_9.104, evm.TU.supercontig_9.134, evm.TU.supercontig_9.135, evm.TU.supercontig_9.15, evm.TU.supercontig_9.186, evm.TU.supercontig_9.214, evm.TU.supercontig_9.31, evm.TU.supercontig_9.360, evm.TU.supercontig_9.97, evm.TU.supercontig_91.79, evm.TU.supercontig_928.1, evm.TU.supercontig_93.6, evm.TU.supercontig_95.14, evm.TU.supercontig_95.78, evm.TU.supercontig_96.63, evm.TU.supercontig_97.105, evm.TU.supercontig_99.3, gevm.TU.contig_26396.1, gevm.TU.contig_26396.2, gevm.TU.contig_27553.1, gevm.TU.contig_27553.2, gevm.TU.contig_28125.3, gevm.TU.contig_28291.2,
gevm.TU.contig_30173.1, gevm.TU.contig_30677.1, gevm.TU.contig_30912.1, gevm.TU.contig_32743.1, gevm.TU.contig_33004.2, gevm.TU.contig_34456.2, gevm.TU.contig_42550.1, gevm.TU.contig_42550.3
